Organism: Saccharum spontaneum
Source: MapMan bin assignment (PLAZA 5.0)

Genes assigned to this bin (9):
Sspon.02G0003720-2B, Sspon.02G0035210-1B, Sspon.01G0012350-3C, Sspon.01G0012350-1A, Sspon.01G0012350-2B, Sspon.02G0003720-3C, Sspon.02G0035210-2C, Sspon.02G0003720-1A, Sspon.01G0012350-1T

MapMan bin: Protein translocation > mitochondrion > inner mitochondrion membrane TIM translocation system > component Tim17
Identifier: 23.2.3.4
Parent bin: Protein translocation > mitochondrion > inner mitochondrion membrane TIM translocation system
